Purine nucleoside salvage in Pseudovibrio axinellae

Class: Purine metabolism. Proteins placed by automatic annotation (unreviewed entries).

Other members. Genes: xapA (PsAD2_00045, A0A166B8K5)
